Coenzyme metabolism > chlorophyll metabolism > chlorophyll biosynthesis > magnesium-chelatase complex > component CHLI
Pisum sativum, MapMan bin assignment (PLAZA 5.0)

Identifier: 7.13.1.1.3
Parent bin: Coenzyme metabolism > chlorophyll metabolism > chlorophyll biosynthesis > magnesium-chelatase complex

Genes assigned to this bin (2):
- Psat1g200160
- Psat7g118680
